A KEGG organism pathway
Organism: Listeria marthii (Prokaryotes > Bacteria > Bacilli > Listeria)
Genes are placed on KEGG's reference pathway by orthology. The organism may not use every step.

## Reaction sequence 1
1) L-Glutamate => L-Glutamyl 5-phosphate. ATP + L-Glutamate <=> ADP + L-Glutamyl 5-phosphate (R00239, EC 2.7.2.11). Catalysed by glutamate 5-kinase: proB (LAX80_005950).
2) L-Glutamyl 5-phosphate => L-Glutamate 5-semialdehyde. L-Glutamate 5-semialdehyde + Orthophosphate + NADP+ <=> L-Glutamyl 5-phosphate + NADPH + H+ (R03313, EC 1.2.1.41). Catalysed by glutamate-5-semialdehyde dehydrogenase: LAX80_005945.
3) L-Glutamate 5-semialdehyde <=> (S)-1-Pyrroline-5-carboxylate. L-Glutamate 5-semialdehyde <=> (S)-1-Pyrroline-5-carboxylate + H2O (R03314). Non-enzymatic.
4) (S)-1-Pyrroline-5-carboxylate <=> L-Proline. L-Proline + NADP+ <=> (S)-1-Pyrroline-5-carboxylate + NADPH + H+ (R01251, EC 1.5.1.2). Catalysed by pyrroline-5-carboxylate reductase: proC (LAX80_001775), proG (LAX80_006595).

## Further reactions
- (S)-1-Pyrroline-5-carboxylate <=> L-Proline. L-Proline + NAD+ <=> (S)-1-Pyrroline-5-carboxylate + NADH + H+ (R01248, EC 1.5.1.2). Catalysed by pyrroline-5-carboxylate reductase: proC, proG.
- 4-Guanidinobutanamide => 4-Guanidinobutanoate. 4-Guanidinobutanamide + H2O <=> 4-Guanidinobutanoate + Ammonia (R03180, EC 3.5.1.4). Catalysed by amidase: LAX80_003835, LAX80_012685.
- Putrescine => N-Acetylputrescine. Acetyl-CoA + Putrescine <=> CoA + N-Acetylputrescine (R01154, EC 2.3.1.57). Catalysed by diamine N-acetyltransferase: speG (LAX80_000045), LAX80_011580.
- Creatinine <=> Creatine. Creatinine + H2O <=> Creatine (R01884, EC 3.5.2.10). Catalysed by creatinine amidohydrolase: LAX80_012905.
- L-1-Pyrroline-3-hydroxy-5-carboxylate => Hydroxyproline. Hydroxyproline + NAD+ <=> L-1-Pyrroline-3-hydroxy-5-carboxylate + NADH + H+ (R03291, EC 1.5.1.2). Catalysed by pyrroline-5-carboxylate reductase: proC, proG.
- L-1-Pyrroline-3-hydroxy-5-carboxylate => Hydroxyproline. Hydroxyproline + NADP+ <=> L-1-Pyrroline-3-hydroxy-5-carboxylate + NADPH + H+ (R03293, EC 1.5.1.2). Catalysed by pyrroline-5-carboxylate reductase: proC, proG.
- L-erythro-4-Hydroxyglutamate => (4R)-4-Hydroxy-2-oxoglutarate. L-erythro-4-Hydroxyglutamate + 2-Oxoglutarate <=> (4R)-4-Hydroxy-2-oxoglutarate + L-Glutamate (R05052, EC 2.6.1.1). Catalysed by aspartate aminotransferase: LAX80_009325.
- L-erythro-4-Hydroxyglutamate => (4R)-4-Hydroxy-2-oxoglutarate. D-Aspartate + (4R)-4-Hydroxy-2-oxoglutarate <=> Oxaloacetate + L-erythro-4-Hydroxyglutamate (R05053, EC 2.6.1.21). Catalysed by D-alanine transaminase: dat (LAX80_007760).

This pathway is Arginine and proline metabolism - Listeria marthii.
KEGG pathway lmar00330
Class: Metabolism > Amino acid metabolism

## Modules complete in this genome
- Proline biosynthesis, glutamate => proline (M00015)
